EMBL GEMs Vibrio diazotrophicus NBRC 103148: Vitamins and Cofactor Biosynthesis
Organism: Vibrio diazotrophicus NBRC 103148
5 reactions and 3 genes.
The model file names no subsystems; reactions are grouped by the subsystem or pathway that their identifiers have in BiGG, VMH, KEGG or MetaCyc, so a group may be only a fragment of its pathway.

- CoA + H2O → 2 H+ + Pantetheine 4'-phosphate + Adenosine 3',5'-bisphosphate in the cytosol. Acyl Carrier Protein Synthase (EC 3.6.1.-), encoded by AAGA51_RS08375.
- 4-Amino-5-hydroxymethyl-2-methylpyrimidine + CTP → 4-Amino-2-methyl-5-phosphomethylpyrimidine + CDP + H+ in the cytosol. Hydroxymethylpyrimidine kinase (CTP), encoded by thiD.
- 4-Amino-5-hydroxymethyl-2-methylpyrimidine + UTP → 4-Amino-2-methyl-5-phosphomethylpyrimidine + H+ + UDP in the cytosol. Hydroxymethylpyrimidine kinase (UTP), encoded by thiD.
- 4-Amino-5-hydroxymethyl-2-methylpyrimidine + GTP → 4-Amino-2-methyl-5-phosphomethylpyrimidine + GDP + H+ in the cytosol. Hydroxymethylpyrimidine kinase (GTP), encoded by thiD.
- FADH2 + H+ + 5,10-Methylenetetrahydrofolate → 5-Methyltetrahydrofolate + FAD in the cytosol. 5,10-methylenetetrahydrofolate reductase (FADH2) (EC 1.7.99.5), encoded by WP_042482764.1.

Genes: AAGA51_RS08375, thiD, WP_042482764.1